# Vesicle trafficking > exocytic trafficking > Exocyst complex > component SEC15

Organism: Magnolia biondii
Source: MapMan bin assignment (PLAZA 5.0)

Genes assigned to this bin (2):
- MBI13_g00887_MAGBIO
- MBI19_g04346_MAGBIO

Identifier: 22.5.1.7
Parent bin: Vesicle trafficking > exocytic trafficking > Exocyst complex
